A KEGG organism pathway
Organism: Alistipes senegalensis (Prokaryotes > Bacteria > Bacteroidota > Alistipes)
Projected from a reference pathway through KEGG orthologs, so not all of it need apply to this organism.
Only part of this genome's gene assignments is listed here.

Reactions
- di-trans,poly-cis-Undecaprenyl diphosphate => di-trans,poly-cis-Undecaprenyl phosphate. di-trans,poly-cis-Undecaprenyl diphosphate + H2O <=> di-trans,poly-cis-Undecaprenyl phosphate + Orthophosphate (R05627, EC 3.6.1.27). Catalysed by undecaprenyl-diphosphatase: NQ519_05925.

This pathway is Teichoic acid biosynthesis - Alistipes senegalensis.
KEGG pathway asen00552
Class: Metabolism > Glycan biosynthesis and metabolism
